Glutathione metabolism in Duganella callida

Class: Sulfur metabolism. Proteins placed by automatic annotation (unreviewed entries).

Member: gamma-glutamyltransferase (EC 2.3.2.2); glutathione gamma-glutamate hydrolase (EC 3.4.19.13). Genes: ggt (E4L98_19795, A0A4Y9S802)
  an N-terminal (5-L-glutamyl)-[peptide] + an alpha-amino acid = 5-L-glutamyl amino acid + an N-terminal L-alpha-aminoacyl-[peptide] [RHEA:23904]
  glutathione + H2O = L-cysteinylglycine + L-glutamate [RHEA:28807]
  an S-substituted glutathione + H2O = an S-substituted L-cysteinylglycine + L-glutamate [RHEA:59468]
Member: glutathione gamma-glutamate hydrolase (EC 3.4.19.13); gamma-glutamyltransferase (EC 2.3.2.2). Genes: ggt (E4L98_09455, A0A4Y9SNX4)
  an S-substituted glutathione + H2O = an S-substituted L-cysteinylglycine + L-glutamate [RHEA:59468]
  glutathione + H2O = L-cysteinylglycine + L-glutamate [RHEA:28807]
  an N-terminal (5-L-glutamyl)-[peptide] + an alpha-amino acid = 5-L-glutamyl amino acid + an N-terminal L-alpha-aminoacyl-[peptide] [RHEA:23904]
